# Protein modification > phosphorylation > protein serine/threonine phosphatase superfamily > PPP Fe-Zn-dependent phosphatase families > PP4-class phosphatase complex > catalytic component PP4c

Organism: Glycine max
Source: MapMan bin assignment (PLAZA 5.0)

Genes assigned to this bin (2):
- LOC100802639 (serine/threonine-protein phosphatase PP-X isozyme 2-like)
- LOC100808198 (serine/threonine-protein phosphatase PP-X isozyme 2)

Identifier: 18.4.25.1.3.1
Parent bin: Protein modification > phosphorylation > protein serine/threonine phosphatase superfamily > PPP Fe-Zn-dependent phosphatase families > PP4-class phosphatase complex
